A KEGG organism pathway
Organism: Nitrosomonas eutropha (Prokaryotes > Bacteria > Betaproteobacteria > Nitrosomonas)
Projected from a reference pathway through KEGG orthologs, so not all of it need apply to this organism.

[Reactions]
* Benzaldehyde => Benzoate. Benzaldehyde + NAD+ + H2O <=> Benzoate + NADH + H+ (R01419, EC 1.2.1.28). Catalysed by benzaldehyde dehydrogenase (NAD): Neut_2587.
* 3-Hydroxybenzaldehyde => 3-Hydroxybenzoate. 3-Hydroxybenzaldehyde + NAD+ + H2O <=> 3-Hydroxybenzoate + NADH + H+ (R07667, EC 1.2.1.28). Catalysed by benzaldehyde dehydrogenase (NAD): Neut_2587.
* 4-Cresol => 4-Hydroxybenzaldehyde. 4-Cresol + 4 Oxidized azurin + H2O <=> 4-Hydroxybenzaldehyde + 4 Reduced azurin + 4 H+ (R02675, EC 1.17.9.1). Catalysed by 4-cresol dehydrogenase (hydroxylating) flavoprotein subunit: Neut_0635, Neut_1656.
* 4-Hydroxybenzaldehyde => 4-Hydroxybenzoate. 4-Hydroxybenzaldehyde + NAD+ + H2O <=> 4-Hydroxybenzoate + NADH + H+ (R01293, EC 1.2.1.28). Catalysed by benzaldehyde dehydrogenase (NAD): Neut_2587.
* 2,4-Dimethylphenol => 4-Hydroxy-3-methylbenzaldehyde. 2,4-Dimethylphenol + 4 Oxidized azurin + H2O <=> 4-Hydroxy-3-methylbenzaldehyde + 4 Reduced azurin + 4 H+ (R11194, EC 1.17.9.1). Catalysed by 4-cresol dehydrogenase (hydroxylating) flavoprotein subunit: Neut_0635, Neut_1656.

Name of this pathway: Toluene degradation - Nitrosomonas eutropha
KEGG pathway net00623
Class: Metabolism > Xenobiotics biodegradation and metabolism
